CRISPR-Cas system in Methylomusa anaerophila MMFC1

Genome GCF_003966895.1 (Negativicutes); 21 of 46 orthologous groups present.

- Cas3, CRISPR-Cas type I system-associated endonuclease/helicase Cas3 (COG1203): MAMMFC1_RS20990 (WP_126310340.1, 755 aa)
- Csm5, CRISPR-Cas system type III CSM-effector complex subunit Csm5, RAMP superfamily Cas7 group (COG1332): MAMMFC1_RS21045 (WP_126310351.1, 374 aa)
- Cmr4, CRISPR-Cas system type III CMR-effector complex subunit Cmr4, RAMP superfamily Cas7 group (COG1336): MAMMFC1_RS13525 (WP_126309007.1, 317 aa), MAMMFC1_RS20765 (WP_126310299.1, 320 aa)
- Csm3, CRISPR-Cas system type III CSM-effector complex subunit Csm3, RAMP superfamily Cas7 group (COG1337): MAMMFC1_RS21055 (WP_126310353.1, 284 aa)
- Cas2, CRISPR/Cas system-associated endoribonuclease Cas2 (COG1343): MAMMFC1_RS00095 (WP_197723869.1, 60 aa), MAMMFC1_RS20960 (WP_232035588.1, 92 aa)
- Cas10, CRISPR/Cas system-associated protein Cas10, large subunit of type III CRISPR-Cas systems, contains HD superfamily nuclease domain (COG1353): MAMMFC1_RS13510 (WP_126309004.1, 564 aa), MAMMFC1_RS20775 (WP_126310301.1, 548 aa), MAMMFC1_RS21065 (WP_126310355.1, 729 aa)
- Cmr1, CRISPR-Cas system type III CMR-effector complex subunit Cmr1, RAMP superfamily Cas7 group (COG1367): MAMMFC1_RS13505 (WP_126309003.1, 311 aa), MAMMFC1_RS20780 (WP_126310302.1, 314 aa)
- Csm2, CRISPR-Cas system type III CSM-effector complex small subunit Csm2 (COG1421): MAMMFC1_RS21665 (WP_158618844.1, 156 aa)
- Cas4, CRISPR/Cas system-associated exonuclease Cas4, RecB family (COG1468): MAMMFC1_RS20970 (WP_126310337.1, 166 aa)
- Cas1, CRISPR-Cas system-associated integrase Cas1 (COG1518): MAMMFC1_RS20965 (WP_126310336.1, 330 aa)
- Csm4, CRISPR-Cas system type III CSM-effector complex subunit Csm4, RAMP superfamily Cas5 group (COG1567): MAMMFC1_RS21050 (WP_126310352.1, 346 aa)
- Cas6, CRISPR/Cas system endoribonuclease Cas6, RAMP superfamily (COG1583): MAMMFC1_RS21015 (WP_197723866.1, 244 aa), MAMMFC1_RS21070 (WP_126310356.1, 257 aa)
- Cmr6, CRISPR/Cas system CMR subunit Cmr6, Cas7 group, RAMP superfamily (COG1604): MAMMFC1_RS13535 (WP_126309009.1, 384 aa), MAMMFC1_RS20755 (WP_126310297.1, 419 aa)
- Cas5, CRISPR/Cas system-associated protein Cas5, RAMP superfamily (COG1688): MAMMFC1_RS20995 (WP_126310341.1, 238 aa)
- Cmr3, CRISPR-Cas system type III CMR-effector complex subunit Cmr3, RAMP superfamily Cas5 group (COG1769): MAMMFC1_RS13515 (WP_126309005.1, 355 aa), MAMMFC1_RS20770 (WP_158618840.1, 390 aa)
- Cmr5, CRISPR-Cas system type III CMR-effector complex small subunit Cmr5 (COG3337): MAMMFC1_RS13530 (WP_126309008.1, 145 aa), MAMMFC1_RS20760 (WP_126310298.1, 150 aa)
- Csa3, CRISPR-associated protein Csa3, CARF domain (COG3415): MAMMFC1_RS00635 (WP_126305634.1, 155 aa), MAMMFC1_RS05430 (WP_126307173.1, 165 aa), MAMMFC1_RS07350 (WP_126307783.1, 152 aa), MAMMFC1_RS09645 (WP_126308327.1, 163 aa), MAMMFC1_RS11425 (WP_126308630.1, 346 aa)
- Cas7, CRISPR-Cas system type I effector complex subunit Cas7,  RAMP superfamily (COG3649): MAMMFC1_RS21000 (WP_126310342.1, 302 aa)
- Csm6, CRISPR-Cas system-associated protein Csm6, contains CARF domain (COG4006): MAMMFC1_RS13520 (WP_126309006.1, 383 aa)
- Cas6a, CRISPR/Cas system endoribonuclease Cas6, RAMP superfamily (COG5551): MAMMFC1_RS13540 (WP_126309010.1, 269 aa)
- Cas8b1, CRISPR-Cas system type I-B effector complex large subunit Cas8b1 (COG5938): MAMMFC1_RS21010 (WP_126310344.1, 508 aa)
Not found in this genome: Csx1 (COG1517), Cas7 (COG1857), Cas3 (COG2254), Cas9 (COG3513), Cas4 (COG4343), Cas10d (COG5930), Cas12a (COG5931), Cas3f (COG5932), Cas5f (COG5933), Cas6e (COG5934), Cas6f (COG5935), Cas7f (COG5936), Cas8a4 (COG5937), Cas8b2 (COG5939), Cas8b3 (COG5940), Cas8c (COG5941), Cas8e (COG5942), Cas8f (COG5943), Cas8g1 (COG5944), Csb1gr7 (COG5945), Csb5gr5 (COG5946), Csc1gr5 (COG5947), Csc2gr7 (COG5948), Cse2gr11 (COG5949), Csx10gr5 (COG5950)
